Organism: Chenopodium quinoa
Source: MapMan bin assignment (MapMan store resource 546)

Genes assigned to this bin (2):
- aur62039766-ra
- aur62028393-ra

MapMan bin: Chromatin organisation > nucleosome remodeling > SWR1 chromatin remodeling complex > component SWC2
Identifier: 12.4.4.2
Parent bin: Chromatin organisation > nucleosome remodeling > SWR1 chromatin remodeling complex
